Clusters of the STRING functional association network
Organism: Vibrio harveyi
Each line gives the genes, then the name.

AMF96433.1, AL538_01260, AMF96474.1, AMF96868.1, AMF97016.1, AMF97025.1, AMF97105.1, AMF97296.1, AMF97340.1, oxyR, AMF97974.1, AMF98435.1, AMF98475.1, AMF98490.1, AMF98727.1, AMF98809.1, AMF99093.1, dsdC, AMF99525.1, AMF99587.1, AMF99626.1, AMF99642.1, AMF99704.1, AMF99876.1, AMF99905.1, AMG01396.1, AMG00107.1, AMG00144.1, AMG00173.1, AMG00256.1, AMG00317.1, AMG00327.1, AMG00341.1, AMG00353.1, AMG00371.1, AMG00538.1, AMG00758.1, AMG00873.1, AMG00950.1, AMG01000.1, AMG01119.1, AMG01167.1, AMG01200.1 -> Bacterial regulatory helix-turn-helix protein, lysR family
AMF96433.1, AL538_01260, AMF96474.1, AMF96868.1, AMF97016.1, AMF97025.1, AMF97105.1, AMF97296.1, AMF97340.1, AMF97974.1, AMF98435.1, AMF98475.1, AMF98490.1, AMF98727.1, AMF98809.1, AMF99093.1, dsdC, AMF99525.1, AMF99587.1, AMF99626.1, AMF99642.1, AMF99704.1, AMF99876.1, AMF99905.1, AMG01396.1, AMG00173.1, AMG00256.1, AMG00317.1, AMG00327.1, AMG00341.1, AMG00538.1, AMG00758.1, AMG00873.1, AMG00950.1, AMG01000.1, AMG01119.1, AMG01167.1, AMG01200.1 -> Bacterial regulatory helix-turn-helix protein, lysR family
AMF96433.1, AL538_01260, AMF96474.1, AMF96868.1, AMF97016.1, AMF97025.1, AMF97105.1, AMF97296.1, AMF97340.1, AMF97974.1, AMF98475.1, AMF98490.1, AMF98727.1, AMF98809.1, AMF99093.1, dsdC, AMF99525.1, AMF99626.1, AMF99642.1, AMF99704.1, AMF99876.1, AMG01396.1, AMG00173.1, AMG00317.1, AMG00327.1, AMG00341.1, AMG00538.1, AMG00758.1, AMG00950.1, AMG01000.1, AMG01119.1, AMG01167.1, AMG01200.1 -> Bacterial regulatory helix-turn-helix protein, lysR family
AMF96433.1, AL538_01260, AMF96474.1, AMF96868.1, AMF97016.1, AMF97025.1, AMF97105.1, AMF97340.1, AMF97974.1, AMF98475.1, AMF98490.1, AMF98727.1, AMF98809.1, AMF99093.1, AMF99525.1, AMF99642.1, AMF99704.1, AMF99876.1, AMG01396.1, AMG00173.1, AMG00317.1, AMG00327.1, AMG00341.1, AMG00538.1, AMG00758.1, AMG00950.1, AMG01119.1, AMG01200.1 -> Bacterial regulatory helix-turn-helix protein, lysR family
AMF96433.1, AMF96474.1, AMF97016.1, AMF97025.1, AMF97340.1, AMF98475.1, AMF98490.1, AMF98727.1, AMF99093.1, AMF99525.1, AMF99642.1, AMF99704.1, AMG01396.1, AMG00173.1, AMG00317.1, AMG00327.1, AMG00341.1, AMG00538.1, AMG00758.1, AMG00950.1, AMG01119.1, AMG01200.1 -> Bacterial regulatory helix-turn-helix protein, lysR family
AMF96433.1, AMF96474.1, AMF97016.1, AMF97340.1, AMF98490.1, AMF98727.1, AMF99093.1, AMF99525.1, AMG01396.1, AMG00317.1, AMG00327.1, AMG00341.1, AMG00538.1, AMG00758.1, AMG00950.1 -> Bacterial regulatory helix-turn-helix protein, lysR family
AMF96433.1, AMF99525.1, AMG01396.1, AMG00317.1, AMG00538.1 -> Bacterial regulatory helix-turn-helix protein, lysR family
AMF97016.1, AMF98490.1, AMF99093.1, AMG00327.1, AMG00341.1, AMG00758.1, AMG00950.1 -> LysR substrate binding domain
AMF97025.1, AMF99642.1, AMF99704.1, AMG00173.1, AMG01119.1 -> LysR substrate binding domain
AMF97296.1, dsdC, AMF99626.1, AMG01000.1, AMG01167.1 -> LysR, substrate-binding
AMF98435.1, AMF99587.1, AMF99905.1, AMG00256.1, AMG00873.1 -> LysR, substrate-binding
AMF99666.1, ydhR, AMF99668.1, AMF99669.1, AMG01363.1 -> Mixed, incl. ChrR Cupin-like domain, and Monooxygenase
AMF96528.1, gntR, AMF98811.1, AMF98812.1, AMF98813.1, AMF98814.1, AMG00413.1 -> Mixed, incl. Transmembrane secretion effector, and NTF2-like domain superfamily
AMF96434.1, AMF96497.1, AMF97181.1, AMF97320.1, chr, AMF97322.1, AMF97337.1, AMF97879.1, AMF99412.1, AMF98935.1, AMF98950.1, AMF99007.1, AMF99215.1, AMF99611.1, AMF99612.1, AMF99645.1, AMF99735.1, AMF99835.1, AMF99844.1, AMF99855.1, AMF99918.1, AMF99943.1, AMF99981.1, AMF99985.1, AMG00018.1, AMG00109.1, AMG00175.1, AMG01409.1, AMG00352.1, AMG00363.1, AMG00367.1, AMG00401.1, AMG00402.1, AMG00451.1, AMG00568.1, AMG00585.1, yegS, AMG00655.1, AMG00740.1, AMG00822.1, AMG01442.1, AMG00844.1, AMG00851.1, AMG00852.1, AMG00880.1, AMG01444.1, AMG01447.1, AMG01019.1, AMG01049.1, AMG01155.1, AMG01156.1, AMG01157.1, AMG01158.1, AMG01159.1, AMG01194.1 -> Helix_turn_helix, arabinose operon control protein, and HTH-type transcriptional regulator YidZ, PBP2 domain
AMF96434.1, AMF96497.1, AMF97181.1, AMF97337.1, AMF97879.1, AMF99412.1, AMF98935.1, AMF98950.1, AMF99007.1, AMF99215.1, AMF99611.1, AMF99612.1, AMF99645.1, AMF99735.1, AMF99835.1, AMF99844.1, AMF99855.1, AMF99918.1, AMF99943.1, AMF99981.1, AMF99985.1, AMG00018.1, AMG00109.1, AMG00175.1, AMG01409.1, AMG00352.1, AMG00363.1, AMG00367.1, AMG00451.1, AMG00568.1, AMG00585.1, yegS, AMG00655.1, AMG00740.1, AMG00822.1, AMG01442.1, AMG00844.1, AMG00851.1, AMG00852.1, AMG01447.1, AMG01019.1, AMG01049.1, AMG01194.1 -> Helix_turn_helix, arabinose operon control protein, and HTH-type transcriptional regulator YidZ, PBP2 domain
AMF96434.1, AMF97181.1, AMF97337.1, AMF97879.1, AMF98935.1, AMF98950.1, AMF99611.1, AMF99612.1, AMF99645.1, AMF99735.1, AMF99835.1, AMF99844.1, AMF99855.1, AMF99918.1, AMF99943.1, AMF99981.1, AMF99985.1, AMG00109.1, AMG01409.1, AMG00352.1, AMG00367.1, AMG00451.1, AMG00740.1, AMG00822.1, AMG01442.1, AMG00844.1, AMG00851.1, AMG00852.1, AMG01447.1, AMG01019.1, AMG01049.1 -> Helix_turn_helix, arabinose operon control protein
AMF96434.1, AMF97181.1, AMF97337.1, AMF97879.1, AMF98935.1, AMF98950.1, AMF99611.1, AMF99735.1, AMF99918.1, AMF99943.1, AMF99981.1, AMF99985.1, AMG00109.1, AMG00352.1, AMG00367.1, AMG00822.1, AMG01019.1, AMG01049.1 -> Helix_turn_helix, arabinose operon control protein
AMF96434.1, AMF97337.1, AMF97879.1, AMF98950.1, AMF99918.1, AMF99943.1, AMF99985.1, AMG00109.1, AMG00352.1, AMG00367.1, AMG00822.1, AMG01019.1, AMG01049.1 -> Helix_turn_helix, arabinose operon control protein
AMF96434.1, AMF98950.1, AMF99943.1, AMG00367.1, AMG00822.1 -> DJ-1/PfpI family, and HTH domain AraC-type, conserved site
topB, ssb, recQ, recG, topA -> DNA topoisomerase, type IA, central, and HRDC domain
AMF99612.1, AMF99645.1, AMF99844.1, AMG00451.1, AMG01442.1 -> Transcription regulator HTH, AraC- type, and Helix_turn_helix, arabinose operon control protein
AMF96497.1, AMF99412.1, AMF99007.1, AMF99215.1, AMG00018.1, AMG00175.1, AMG00363.1, AMG00568.1, AMG00655.1, AMG01194.1 -> HTH-type transcriptional regulator YidZ, PBP2 domain, and protein-DNA complex
AMF99007.1, AMG00018.1, AMG00363.1, AMG00568.1, AMG00655.1 -> HTH-type transcriptional regulator YidZ, PBP2 domain, and protein-DNA complex
AMG01155.1, AMG01156.1, AMG01157.1, AMG01158.1, AMG01159.1 -> Mixed, incl. Valine transport, and AraC-type arabinose-binding/dimerisation domain
AMG00599.1, AMG00600.1, AMG00952.1, AMG00954.1, AMG00955.1, AMG00956.1, AMG00957.1, AMG01076.1, AMG01077.1, AMG01078.1 -> Mixed, incl. Fatty acid hydroxylase, and Beta-galactosidase complex
AMG00952.1, AMG00954.1, AMG00955.1, AMG00956.1, AMG00957.1 -> Mixed, incl. Modified amino acid binding, and mRNA catabolic process
AMG00599.1, AMG00600.1, AMG01076.1, AMG01077.1, AMG01078.1 -> Mixed, incl. Fatty acid hydroxylase, and Beta-galactosidase complex
uvrC, uvrB, dinB, radA, recX, recA, lexA, uvrD, rep, recN, ruvC, ruvA, ruvB -> SOS response, and Recombinational repair
AMF96470.1, AMF96471.1, AMF96490.1, AMF96491.1, AMF96492.1, AMF97015.1, AMF97024.1, AMF98899.1, AMG00037.1, AMG00038.1, AMG00039.1, AMG00455.1, AMG00456.1, AMG01143.1 -> Mixed, incl. Aminotransferase, class I/classII, and Cellular response to iron ion starvation
AMF97024.1, AMG00037.1, AMG00038.1, AMG00039.1, AMG01143.1 -> EamA-like transporter family, and Aminotransferase, class I/classII
AMF96490.1, AMF96491.1, AMF96492.1, AMF97015.1, AMF98899.1 -> Mixed, incl. Gram-negative-bacterium-type cell wall biogenesis, and Cupin 2, conserved barrel
dinB, recA, lexA, recN, ruvC, ruvA, ruvB -> SOS response, and UmuC domain
AMF97888.1, AMF99410.1, AMF99409.1, AMF97889.1, bcr, AMF99156.1, AMG01165.1, AMG01166.1 -> Mixed, incl. Drug resistance transporter Bcr/CmlA subfamily, and Aminopeptidase P
AMF99374.1, AMF97186.1, AMF98029.1, AMF98360.1, AMF99234.1, AMF99265.1, AMF99269.1, AMF99270.1, AMF99606.1, AMG01384.1, AMF99607.1, AMF99608.1, AMF99609.1, AMF99610.1, AMF99613.1, AMF99670.1, AMF99671.1, AMF99672.1, AMF99673.1, AMG00014.1, AMG00104.1, AMG00105.1, AMG00106.1, AMG00151.1, AMG00220.1, AMG00416.1, AMG00417.1, AMG00418.1, AMG00419.1, AMG01025.1, AMG01026.1, AMG01199.1, AMG01201.1, AMG01202.1, AMG01206.1, AMG01207.1, AMG01247.1, AMG01248.1, AMG01249.1, AMG01250.1, AMG01251.1, AMG01252.1, AMG01267.1, AMG01268.1, AMG01269.1, AMG01270.1, AMG01271.1, AMG01272.1, AMG01299.1, AMG01300.1, AMG01301.1, AMG01303.1, AMG01304.1, AMG01305.1, AMG01311.1, AMG01312.1, AMG01377.1 -> Mostly uncharacterized, incl. Bacterial regulatory proteins, tetR family, and GNAT domain
AMF99374.1, AMF97186.1, AMF98029.1, AMF98360.1, AMF99234.1, AMF99269.1, AMF99270.1, AMF99606.1, AMG01384.1, AMF99607.1, AMF99608.1, AMF99609.1, AMF99610.1, AMF99613.1, AMF99671.1, AMF99672.1, AMF99673.1, AMG00151.1, AMG00220.1, AMG00416.1, AMG00417.1, AMG00418.1, AMG00419.1, AMG01025.1, AMG01026.1, AMG01199.1, AMG01201.1, AMG01202.1, AMG01206.1, AMG01207.1, AMG01251.1, AMG01252.1, AMG01299.1, AMG01300.1, AMG01301.1, AMG01303.1, AMG01304.1, AMG01305.1, AMG01311.1, AMG01312.1, AMG01377.1 -> Mostly uncharacterized, incl. GNAT domain, and Negative regulation of RNA biosynthetic process
AMF99374.1, AMF97186.1, AMF98029.1, AMF98360.1, AMF99234.1, AMF99269.1, AMF99270.1, AMF99606.1, AMG01384.1, AMF99607.1, AMF99608.1, AMF99609.1, AMF99610.1, AMF99613.1, AMF99671.1, AMF99672.1, AMF99673.1, AMG00151.1, AMG00220.1, AMG00416.1, AMG00417.1, AMG00418.1, AMG00419.1, AMG01025.1, AMG01026.1, AMG01206.1, AMG01207.1, AMG01251.1, AMG01252.1, AMG01299.1, AMG01300.1, AMG01301.1, AMG01311.1, AMG01312.1 -> Mostly uncharacterized, incl. GNAT domain, and Negative regulation of RNA biosynthetic process
AMF99374.1, AMF97186.1, AMF98029.1, AMF98360.1, AMF99234.1, AMF99269.1, AMF99270.1, AMF99613.1, AMF99671.1, AMF99672.1, AMF99673.1, AMG00151.1, AMG00220.1, AMG00416.1, AMG00417.1, AMG00418.1, AMG00419.1, AMG01025.1, AMG01026.1, AMG01206.1, AMG01207.1, AMG01251.1, AMG01252.1, AMG01299.1, AMG01300.1, AMG01301.1, AMG01311.1, AMG01312.1 -> Mostly uncharacterized, incl. DJ-1/PfpI, and Peptidase M19
AMF99374.1, AMF97186.1, AMF98029.1, AMF98360.1, AMF99234.1, AMF99671.1, AMF99672.1, AMF99673.1, AMG00151.1, AMG00220.1, AMG01206.1, AMG01207.1, AMG01251.1, AMG01252.1, AMG01311.1, AMG01312.1 -> Mostly uncharacterized, incl. Hemerythrin-like, and RibD C-terminal domain
AMF99374.1, AMF99234.1, AMG00151.1, AMG00220.1, AMG01206.1, AMG01207.1, AMG01251.1, AMG01252.1, AMG01311.1, AMG01312.1 -> Mixed, incl. RibD C-terminal domain, and Polyketide cyclase/dehydrase
AMG00151.1, AMG01206.1, AMG01207.1, AMG01311.1, AMG01312.1 -> Mixed, incl. RibD C-terminal domain, and Tetracycline repressor TetR, C-terminal
